# RNA biosynthesis > RNA polymerase III-dependent transcription > TFIIIe transcription factor complex > component RPC34

Organism: Panicum hallii
Source: MapMan bin assignment (PLAZA 5.0)

Genes assigned to this bin (2):
- Pahal.4G089600
- Pahal.4G089700

Identifier: 15.4.5.2
Parent bin: RNA biosynthesis > RNA polymerase III-dependent transcription > TFIIIe transcription factor complex
